Organism: Hymenobacter swuensis DY53. Proteins placed by automatic annotation (unreviewed entries).

Member: UDP-3-O-(3-hydroxymyristoyl)glucosamine N-acyltransferase (EC 2.3.1.191). Genes: lpxD (Hsw_1889, W8EWP2)
  a UDP-3-O-[(3R)-3-hydroxyacyl]-alpha-D-glucosamine + a (3R)-hydroxyacyl-[ACP] = a UDP-2-N,3-O-bis[(3R)-3-hydroxyacyl]-alpha-D-glucosamine + holo-[ACP] + H(+) [RHEA:53836]

Pathway: LPS lipid A biosynthesis (bacterial outer membrane biogenesis) in Hymenobacter swuensis DY53.
